Organism: Capillibacterium thermochitinicola. Proteins placed by automatic annotation (unreviewed entries).

Sub-pathway: (S)-lactate from pyruvate
Step 1 of 1: L-lactate dehydrogenase (EC 1.1.1.27). Genes: ldh (G5B42_02955, A0A8J6I035)
  (S)-lactate + NAD(+) = pyruvate + NADH + H(+) [RHEA:23444]

Pathway: pyruvate fermentation to lactate (fermentation) in Capillibacterium thermochitinicola.
